ABC transporters - Methylomagnum ishizawai
KEGG pathway misz02010
Organism: Methylomagnum ishizawai (Prokaryotes > Bacteria > other Gammaproteobacteria > Methylomagnum)
Derived from the reference map by orthology, which does not show that the pathway is active here.
Class: Environmental Information Processing > Membrane transport

Interactions and regulation (reference wiring, genes placed by orthology)
  Key: -> activation, -| inhibition, => induced expression, =| repressed expression, --- binding, -+- dissociation, ..> indirect effect, -/- lost interaction, ... state change.
  Sulfate/Thiosulfate is linked to the complex of cysA + cysW + MishRS11D_38590 [cysU] (relation type not given)
  Orthophosphate is linked to the complex of pstB + MishRS11D_36670 [pstA] + MishRS11D_36680 [pstC] + MishRS11D_02620 [pstS]/MishRS11D_40290 [pstS] (relation type not given)
  Lipopolysaccharide is linked to the complex of xapH/MishRS11D_18040 [wzt]/MishRS11D_42810 [wzt] + xapG/MishRS11D_18050 [wzm]/MishRS11D_42800 [wzm] (relation type not given)
  Alkanesulfonate is linked to the complex of ssuB3 + MishRS11D_32530 [ssuC] + MishRS11D_32520 [ssuA] (relation type not given)
  Spermidine/Putrescine is linked to the complex of potA + potB + potC + MishRS11D_04540 [potD] (relation type not given)
  Molybdate is linked to the complex of modC + MishRS11D_34950 [modB] + modA (relation type not given)
  Lipoprotein is linked to the complex of lolD + lolC_1/lolC_2 (relation type not given)
  Lipopolysaccharide is linked to the complex of MishRS11D_31320 [lptB] + MishRS11D_29530 [lptG] + lptF (relation type not given)
  Heme is linked to the complex of ccmA + ccmB + ccmC (relation type not given)
  Maltose/Maltodextrin is linked to ugpC (relation type not given)
  Galactose oligosaccharide/Cyclomaltodextrin/Maltodextrin is linked to ugpC (relation type not given)
  L-Valine/L-Leucine/L-Isoleucine is linked to the complex of MishRS11D_00980 [livF] + MishRS11D_00940 [livG] + MishRS11D_00960 [livM] + MishRS11D_00950 [livH] + MishRS11D_00970 [livK] (relation type not given)
  Melibiose/Raffinose/Isomaltotriose is linked to ugpC (relation type not given)
  Mannitol/D-Sorbitol is linked to ugpC (relation type not given)
  Urea is linked to the complex of MishRS11D_22510 [urtE] + MishRS11D_22520 [urtD] + MishRS11D_22530 [urtC] + MishRS11D_22540 [urtB] + MishRS11D_22550 [urtA] (relation type not given)
  Sucrose/Maltose/alpha,alpha-Trehalose is linked to ugpC (relation type not given)
  Cellobiose is linked to ugpC (relation type not given)
  alpha-1,5-L-Arabinobiose/alpha-1,5-L-Arabinotriose/alpha-1,5-L-Arabinotetraose is linked to ugpC (relation type not given)
  Chitobiose is linked to ugpC (relation type not given)
  Phospholipid is linked to the complex of MishRS11D_14450 [mlaF]/MishRS11D_32310 [mlaF]/MishRS11D_44550 [mlaF] + yrbE/MishRS11D_14260 [mlaE]/MishRS11D_44560 [mlaE] + MishRS11D_04970 [mlaC]/MishRS11D_18290 [mlaC] + MishRS11D_14430 [mlaD]/MishRS11D_32300 [mlaD] + MishRS11D_14420 [mlaB] (relation type not given)
  D-Glucose/D-Mannose is linked to ugpC (relation type not given)
  Zinc cation is linked to ssaB (relation type not given)

Genes
  cysP (MishRS11D_38560): sulfate ABC transporter substrate-binding protein [K23163]
  MishRS11D_38590: sulfate ABC transporter permease [K02046]
  cysW (MishRS11D_38600): sulfate ABC transporter permease subunit CysW [K02047]
  cysA (MishRS11D_38610): sulfate/thiosulfate import ATP-binding protein CysA [K02045; EC 7.3.2.3]
  MishRS11D_32520: sulfonate ABC transporter substrate-binding protein [K15553]
  MishRS11D_32530: ABC transporter permease [K15554]
  ssuB3 (MishRS11D_32540): aliphatic sulfonates import ATP-binding protein SsuB 3 [K15555; EC 7.6.2.14]
  modA (MishRS11D_34940): molybdate ABC transporter substrate-binding protein [K02020]
  MishRS11D_34950: molybdate ABC transporter permease [K02018]
  modC (MishRS11D_34960): molybdenum import ATP-binding protein ModC [K02017; EC 7.3.2.5]
  MishRS11D_04540: putrescine-binding periplasmic protein [K11069]
  potC (MishRS11D_04530): spermidine/putrescine ABC transporter permease PotC [K11070]
  potB (MishRS11D_04520): spermidine/putrescine ABC transporter permease PotB [K11071]
  potA (MishRS11D_03970): spermidine/putrescine import ATP-binding protein PotA [K11072; EC 7.6.2.11]
  ugpC (MishRS11D_16920): sugar ABC transporter ATP-binding protein [K10112; EC 7.5.2.-]
  MishRS11D_04970: toluene tolerance protein [K07323]
  MishRS11D_18290: hypothetical protein [K07323]
  MishRS11D_14430: hypothetical protein [K02067]
  MishRS11D_32300: paraquat-inducible protein B [K02067]
  MishRS11D_14260: ABC transporter permease [K02066]
  yrbE (MishRS11D_14440): phospholipid ABC transporter permease [K02066]
  MishRS11D_44560: ABC transporter permease [K02066]
  MishRS11D_14420: hypothetical protein [K07122]
  MishRS11D_14450: ABC transporter ATP-binding protein [K02065]
  MishRS11D_32310: ABC transporter ATP-binding protein [K02065]
  MishRS11D_44550: hypothetical protein [K02065]
  MishRS11D_02620: phosphate ABC transporter substrate-binding protein [K02040]
  MishRS11D_40290: phosphate ABC transporter substrate-binding protein [K02040]
  MishRS11D_36680: phosphate transport system permease protein [K02037]
  MishRS11D_36670: phosphate transport system permease protein PstA [K02038]
  pstB (MishRS11D_36660): phosphate import ATP-binding protein PstB [K02036; EC 7.3.2.1]
  MishRS11D_00970: ABC transporter permease [K01999]
  MishRS11D_00950: branched-chain amino acid ABC transporter permease [K01997]
  MishRS11D_00960: branched-chain amino acid ABC transporter permease [K01998]
  MishRS11D_00940: ABC transporter ATP-binding protein [K01995]
  MishRS11D_00980: ABC transporter ATP-binding protein [K01996]
  MishRS11D_22550: ABC transporter substrate-binding protein [K11959]
  MishRS11D_22540: branched-chain amino acid ABC transporter permease [K11960]
  MishRS11D_22530: ABC transporter permease [K11961]
  MishRS11D_22520: ABC transporter ATP-binding protein [K11962]
  MishRS11D_22510: ABC transporter ATP-binding protein [K11963]
  ssaB (MishRS11D_41960): metal ABC transporter substrate-binding protein [K09815]
  MishRS11D_18050: transport permease protein [K09690]
  xapG (MishRS11D_37490): transport permease protein [K09690]
  MishRS11D_42800: transport permease protein [K09690]
  MishRS11D_18040: sugar ABC transporter ATP-binding protein [K09691; EC 7.5.2.14]
  xapH (MishRS11D_37480): ABC transporter ATP-binding protein [K09691; EC 7.5.2.14]
  MishRS11D_42810: hypothetical protein [K09691; EC 7.5.2.14]
  lolC_1 (MishRS11D_20740): cell division protein FtsX [K09808]
  lolC_2 (MishRS11D_20750): cell division protein FtsX [K09808]
  lolD (MishRS11D_20730): lipoprotein-releasing system ATP-binding protein LolD [K09810; EC 7.6.2.-]
  MishRS11D_05750: hypothetical protein [K02196]
  ccmC (MishRS11D_40660): heme ABC transporter permease [K02195]
  ccmB (MishRS11D_40670): heme exporter protein B [K02194]
  ccmA (MishRS11D_40680): cytochrome c biogenesis ATP-binding export protein CcmA [K02193; EC 7.6.2.5]
  lptF (MishRS11D_29520): LPS export ABC transporter permease LptF [K07091]
  MishRS11D_29530: LPS export ABC transporter permease LptG [K11720]
  MishRS11D_31320: ABC transporter ATP-binding protein [K06861; EC 7.5.2.5]
  ftsX (MishRS11D_08130): cell division protein FtsX [K09811]
  ftsE (MishRS11D_08120): cell division ATP-binding protein FtsE [K09812]
  msbA (MishRS11D_05910): lipid A export ATP-binding/permease protein MsbA [K11085; EC 7.5.2.6]
  MishRS11D_44270: HlyB/MsbA family ABC transporter [K11085; EC 7.5.2.6]
  MishRS11D_15780: ABC export transporter fused inner membrane and ATPases [K11004]
  MishRS11D_10210: peptidase [K12536]
  MishRS11D_30440: peptidase [K12536]
  MishRS11D_41890: multidrug ABC transporter permease/ATP-binding protein [K06159]
  MishRS11D_23850: ABC transporter ATP-binding protein [K02471]
  MishRS11D_33490: ABC transporter ATP-binding protein [K02471]
  MishRS11D_38770: ABC transporter ATP-binding protein [K02471]
